# Nutrient uptake > nitrogen assimilation > systemic nitrogen signalling > CEP-receptor kinase (CEPR)

Organism: Spirodela polyrhiza
Source: MapMan bin assignment (MapMan store resource 545)

Genes assigned to this bin (2):
- spipo2g0107300
- spipo0g0097100

Identifier: 25.1.1.2
Parent bin: Nutrient uptake > nitrogen assimilation > systemic nitrogen signalling
